# OGLUM12G20370 targets

Organism: Oryza glumaepatula
Source: PlantRegMap
Method: promoter scan with the factor's binding motif, no further support

Genes with the motif in their promoter (152):
EPlOGLuG00000001221, EPlOGLuG00000001881, EPlOGLuG00000002546, EPlOGLuG00000003355, OGLUM01G00210, OGLUM01G01250, OGLUM01G01260, OGLUM01G01930, OGLUM01G08550, OGLUM01G15620, OGLUM01G18110, OGLUM01G19940, OGLUM01G19950, OGLUM01G22060, OGLUM01G25090, OGLUM01G27770, OGLUM01G35110, OGLUM01G38880, OGLUM02G02540, OGLUM02G02940, OGLUM02G03570, OGLUM02G03900, OGLUM02G04450, OGLUM02G05120, OGLUM02G09820,
OGLUM02G12770, OGLUM02G16800, OGLUM02G22810, OGLUM02G32160, OGLUM03G01960, OGLUM03G04250, OGLUM03G07660, OGLUM03G09170, OGLUM03G09230, OGLUM03G10570, OGLUM03G11610, OGLUM03G15550, OGLUM03G17930, OGLUM03G19620, OGLUM03G21570, OGLUM03G22650, OGLUM03G24520, OGLUM03G25000, OGLUM03G30970, OGLUM03G31960, OGLUM03G32400, OGLUM03G35450, OGLUM03G41160, OGLUM04G00720, OGLUM04G03320,
OGLUM04G05400, OGLUM04G07410, OGLUM04G09500, OGLUM04G10330, OGLUM04G11330, OGLUM04G12010, OGLUM04G17240, OGLUM04G18680, OGLUM04G23960, OGLUM04G24550, OGLUM04G25690, OGLUM04G26180, OGLUM04G27140, OGLUM04G28450, OGLUM04G29920, OGLUM05G01190, OGLUM05G05020, OGLUM05G05060, OGLUM05G06610, OGLUM05G11970, OGLUM05G17340, OGLUM05G17540, OGLUM05G17620, OGLUM05G28740, OGLUM06G01970,
OGLUM06G02770, OGLUM06G04130, OGLUM06G10900, OGLUM06G11940, OGLUM06G13370, OGLUM06G16920, OGLUM06G19280, OGLUM06G20290, OGLUM06G20340, OGLUM06G21310, OGLUM06G23120, OGLUM06G23130, OGLUM06G23180, OGLUM06G23190, OGLUM06G25790, OGLUM07G02270, OGLUM07G04150, OGLUM07G12740, OGLUM07G12860, OGLUM07G16020, OGLUM07G17080, OGLUM07G17300, OGLUM07G18660, OGLUM07G19190, OGLUM07G19390,
OGLUM07G21040, OGLUM07G25970, OGLUM07G26930, OGLUM08G02920, OGLUM08G03030, OGLUM08G06310, OGLUM08G07070, OGLUM08G10200, OGLUM08G10350, OGLUM08G11750, OGLUM08G11850, OGLUM08G11950, OGLUM08G17820, OGLUM08G24260, OGLUM09G02040, OGLUM09G03200, OGLUM09G03610, OGLUM09G04720, OGLUM09G04760, OGLUM09G05200, OGLUM09G09630, OGLUM09G09640, OGLUM09G13840, OGLUM09G16730, OGLUM10G00470,
OGLUM10G01210, OGLUM10G02900, OGLUM10G05590, OGLUM10G08800, OGLUM10G18040, OGLUM10G18830, OGLUM10G19870, OGLUM11G05830, OGLUM11G05840, OGLUM11G07500, OGLUM11G09520, OGLUM11G17870, OGLUM11G19140, OGLUM11G22760, OGLUM12G00910, OGLUM12G01060, OGLUM12G03360, OGLUM12G04810, OGLUM12G07910, OGLUM12G08870, OGLUM12G09860, OGLUM12G09880, OGLUM12G13170, OGLUM12G20070, OGLUM12G20750,
OGLUM12G21700, OGLUM12G22020
